# Aminopropylcadaverine Biosynthesis (SMP0491480)

Organism: Methylococcus capsulatus
Category: Metabolite Pathway / Metabolic
Propagated by homology from SMP0002053

## Summary
Aminopropylcadaverine, a polyamine, is the final product of aminopropylcadaverine biosynthesis pathway. Polyamines are involved in protein synthesis, DNA and RNA related processes, as well as the facilitation of cell stress resistance and membrane integrity; therefore polyamines are essential for cell growth. In this pathway, L-lysine is produced by lysine biosynthesis, then lysine decarboxylase will convert L-lysine into cadaverine. In the final step, spermidine synthase will catalyze cadaverine and decarboxy-SAM to aminopropylcadaverine as well as 5'-Methylthioadenosine.

## Proteins
Methyltransferase

## Genes in the diagram
speE

## Compounds and other labels in the diagram
5'-Methylthioadenosine; Aminopropylcadaverine; Cadaverine; Carbon dioxide; Decarboxy-SAM; Hydrogen Ion; L-Lysine; Protein